One subsystem of EMBL GEMs Niastella yeongjuensis DSM 17621, a genome-scale metabolic model of Niastella yeongjuensis DSM 17621: 7 reactions and 9 genes.
The model file names no subsystems; reactions are grouped by the subsystem or pathway that their identifiers have in BiGG, VMH, KEGG or MetaCyc, so a group may be only a fragment of its pathway.

- Isocitrate → Glyoxylate + Succinate in the cytosol. Isocitrate lyase (EC 4.1.3.1), encoded by WP_081197836.1.
- Acetyl-CoA + Glyoxylate + H2O → CoA + H+ + L-Malate in the cytosol. Malate synthase (EC 2.3.3.9), encoded by WP_081197767.1.
- L-Malate + NADP+ → CO2 + NADPH + Pyruvate in the cytosol. Malic enzyme (NADP) (EC 1.1.1.40), encoded by WP_081197179.1.
- H2O + Diphosphate → H+ + 2 Phosphate in the cytosol. Inorganic diphosphatase (EC 3.6.1.1), encoded by WP_081200109.1 or WP_081200486.1 or WP_081201599.1 or WP_081202763.1.
- H2O + Inorganic triphosphate → H+ + Phosphate + Diphosphate in the cytosol. Inorganic triphosphatase (EC 3.6.1.25), encoded by WP_081201599.1 or WP_081202763.1.
- CO2 + H2O + Phosphoenolpyruvate → H+ + Oxaloacetate + Phosphate in the cytosol. Phosphoenolpyruvate carboxylase (EC 4.1.1.31), encoded by WP_081197205.1.
- ATP + Oxaloacetate → ADP + CO2 + Phosphoenolpyruvate in the cytosol. Phosphoenolpyruvate carboxykinase (EC 4.1.1.49), encoded by WP_081201297.1.

Subsystem: Anaplerotic Reactions